AMP biosynthesis via de novo pathway in Paludibacter jiangxiensis

Class: Purine metabolism. Proteins placed by automatic annotation (unreviewed entries).

Sub-pathway: AMP from IMP
Step 1 of 2: adenylosuccinate synthase (EC 6.3.4.4). Genes: purA (PJIAN_4320, A0A171AI77)
  IMP + L-aspartate + GTP = N(6)-(1,2-dicarboxyethyl)-AMP + GDP + phosphate + 2 H(+) [RHEA:15753]
Step 2 of 2: adenylosuccinate lyase (EC 4.3.2.2). Genes: PJIAN_1857 (A0A170Z1R1)
  N(6)-(1,2-dicarboxyethyl)-AMP = fumarate + AMP [RHEA:16853]
  (2S)-2-[5-amino-1-(5-phospho-beta-D-ribosyl)imidazole-4-carboxamido]succinate = 5-amino-1-(5-phospho-beta-D-ribosyl)imidazole-4-carboxamide + fumarate [RHEA:23920]
